Malonyl-CoA biosynthesis in Acinetobacter courvalinii

Class: Lipid metabolism. Proteins placed by automatic annotation (unreviewed entries).

Sub-pathway: malonyl-CoA from acetyl-CoA
Step 1 of 1: biotin carboxylase (EC 6.3.4.14). Genes: F888_02058 (N9PWF7)
  N(6)-biotinyl-L-lysyl-[protein] + hydrogencarbonate + ATP = N(6)-carboxybiotinyl-L-lysyl-[protein] + ADP + phosphate + H(+) [RHEA:13501]
Step 1 of 1: acetyl-CoA carboxytransferase (EC 2.1.3.15). Genes: accA (F888_01149, N9NZ60), accD (F888_03544, N9P6L1)
  N(6)-carboxybiotinyl-L-lysyl-[protein] + acetyl-CoA = N(6)-biotinyl-L-lysyl-[protein] + malonyl-CoA [RHEA:54728]
